IMP biosynthesis via de novo pathway in Arenibacter aquaticus

Class: Purine metabolism. Proteins placed by automatic annotation (unreviewed entries).

Sub-pathway: IMP from 5-formamido-1-(5-phospho-D-ribosyl)imidazole-4-carboxamide
Step 1 of 1: IMP cyclohydrolase (EC 3.5.4.10); phosphoribosylaminoimidazolecarboxamide formyltransferase (EC 2.1.2.3). Genes: purH (EHW67_04200, A0A3S0IP12)
  IMP + H2O = 5-formamido-1-(5-phospho-D-ribosyl)imidazole-4-carboxamide [RHEA:18445]
  (6R)-10-formyltetrahydrofolate + 5-amino-1-(5-phospho-beta-D-ribosyl)imidazole-4-carboxamide = 5-formamido-1-(5-phospho-D-ribosyl)imidazole-4-carboxamide + (6S)-5,6,7,8-tetrahydrofolate [RHEA:22192]

Sub-pathway: N(1)-(5-phospho-D-ribosyl)glycinamide from 5-phospho-alpha-D-ribose 1-diphosphate
Step 2 of 2: phosphoribosylamine--glycine ligase (EC 6.3.4.13). Genes: purD (EHW67_06765, A0A430K727)
  5-phospho-beta-D-ribosylamine + glycine + ATP = N(1)-(5-phospho-beta-D-ribosyl)glycinamide + ADP + phosphate + H(+) [RHEA:17453]

Sub-pathway: N(2)-formyl-N(1)-(5-phospho-D-ribosyl)glycinamide from N(1)-(5-phospho-D-ribosyl)glycinamide (10-formyl THF route)
Step 1 of 1: phosphoribosylglycinamide formyltransferase 1 (EC 2.1.2.2). Genes: purN (EHW67_05525, A0A430K6E7)
  N(1)-(5-phospho-beta-D-ribosyl)glycinamide + (6R)-10-formyltetrahydrofolate = N(2)-formyl-N(1)-(5-phospho-beta-D-ribosyl)glycinamide + (6S)-5,6,7,8-tetrahydrofolate + H(+) [RHEA:15053]

Sub-pathway: 5-amino-1-(5-phospho-D-ribosyl)imidazole from N(2)-formyl-N(1)-(5-phospho-D-ribosyl)glycinamide
Step 1 of 2: phosphoribosylformylglycinamidine synthase (EC 6.3.5.3). Genes: purL (EHW67_18050, A0A3S0AC63)
  N(2)-formyl-N(1)-(5-phospho-beta-D-ribosyl)glycinamide + L-glutamine + ATP + H2O = 2-formamido-N(1)-(5-O-phospho-beta-D-ribosyl)acetamidine + L-glutamate + ADP + phosphate + H(+) [RHEA:17129]
Step 2 of 2: phosphoribosylformylglycinamidine cyclo-ligase (EC 6.3.3.1). Genes: EHW67_12695 (A0A3S0ADJ1)
  2-formamido-N(1)-(5-O-phospho-beta-D-ribosyl)acetamidine + ATP = 5-amino-1-(5-phospho-beta-D-ribosyl)imidazole + ADP + phosphate + H(+) [RHEA:23032]

Sub-pathway: 5-amino-1-(5-phospho-D-ribosyl)imidazole-4-carboxylate from 5-amino-1-(5-phospho-D-ribosyl)imidazole (N5-CAIR route)
Step 1 of 2: 5-(carboxyamino)imidazole ribonucleotide synthase (EC 6.3.4.18). Genes: purK (EHW67_14695, A0A430K1A5)
  5-amino-1-(5-phospho-beta-D-ribosyl)imidazole + hydrogencarbonate + ATP = 5-carboxyamino-1-(5-phospho-D-ribosyl)imidazole + ADP + phosphate + 2 H(+) [RHEA:19317]
Step 2 of 2: 5-(carboxyamino)imidazole ribonucleotide mutase (EC 5.4.99.18). Genes: purE (EHW67_14700, A0A430K1T1)
  5-carboxyamino-1-(5-phospho-D-ribosyl)imidazole + H(+) = 5-amino-1-(5-phospho-D-ribosyl)imidazole-4-carboxylate [RHEA:13193]

Sub-pathway: 5-amino-1-(5-phospho-D-ribosyl)imidazole-4-carboxamide from 5-amino-1-(5-phospho-D-ribosyl)imidazole-4-carboxylate
Step 1 of 2: phosphoribosylaminoimidazolesuccinocarboxamide synthase (EC 6.3.2.6). Genes: purC (EHW67_12000, A0A3S0CMT0)
  5-amino-1-(5-phospho-D-ribosyl)imidazole-4-carboxylate + L-aspartate + ATP = (2S)-2-[5-amino-1-(5-phospho-beta-D-ribosyl)imidazole-4-carboxamido]succinate + ADP + phosphate + 2 H(+) [RHEA:22628]
Step 2 of 2: adenylosuccinate lyase (EC 4.3.2.2). Genes: EHW67_13195 (A0A3S0AY93)
  (2S)-2-[5-amino-1-(5-phospho-beta-D-ribosyl)imidazole-4-carboxamido]succinate = 5-amino-1-(5-phospho-beta-D-ribosyl)imidazole-4-carboxamide + fumarate [RHEA:23920]
  N(6)-(1,2-dicarboxyethyl)-AMP = fumarate + AMP [RHEA:16853]

Sub-pathway: formate from 10-formyl-5,6,7,8-tetrahydrofolate
Step 1 of 1: formyltetrahydrofolate deformylase (EC 3.5.1.10). Genes: purU (EHW67_12735, A0A3S0AY46)
  (6R)-10-formyltetrahydrofolate + H2O = (6S)-5,6,7,8-tetrahydrofolate + formate + H(+) [RHEA:19833]

Not placed at a step:
Other members. Genes: EHW67_07575 (A0A3S0BXC7)
